Arginine and proline metabolism in Jutongia huaianensis
Subsystem of 2763668.3 (emmamglass/ProbioticsAndWomensHealth), a genome-scale metabolic model of Jutongia huaianensis. It holds 21 reactions and 23 genes.
The model file names no subsystems; reactions are grouped by the subsystem or pathway that their identifiers have in BiGG, VMH, KEGG or MetaCyc, so a group may be only a fragment of its pathway.
The model names genes by KEGG entries, such as hadh:FRZ61_06650. These are probably homologs, not this organism's own genes.

reaction | equation | compartment | EC | gene rule | PMID
rxn35318_c: Urea:carbon-dioxide ligase (ADP-forming) | Urea + H2CO3 + ATP <-> Allophanate + ADP + Phosphate + H+ | cytosol | 6.3.4.6 | hadh:FRZ61_06650 | -
rxn00002_c: Urea-1-carboxylate amidohydrolase | Allophanate + H2O + 3 H+ -> 2 CO2 + 2 NH3 | cytosol | 3.5.1.54 | psb:Psyr_2720 or ndp:E2C04_14660 | -
rxn30089_c: 2-N-acetyl-L-ornithine:2-oxoglutarate 5-aminotransferase | 2-Oxoglutarate + N-Acetylornithine <-> 2-Acetamido-5-oxopentanoate + L-Glutamate | cytosol | 2.6.1.11 | anr:Ana3638_19510 | -
rxn33610_c: Amino-Acid N-Acetyltransferase | Acetyl-CoA + L-Glutamate -> CoA + N-Acetyl-L-glutamate + H+ | cytosol | 2.3.1.1 | dsy:DSY1415 or coo:CCU_13590 or mzi:HWN40_01870 | -
rxn30332_c: ACETYLGLUTKIN-RXN | ATP + N-Acetyl-L-glutamate <-> ADP + n-acetylglutamyl-phosphate | cytosol | 2.7.2.8 | anr:Ana3638_19515 | -
rxn30339_c: N-Acetyl-G-Glutamyl-Phosphate Reductase, Irreversible, Mitochondrial | n-acetylglutamyl-phosphate + NADPH + H+ <-> NADP + Phosphate + 2-Acetamido-5-oxopentanoate | cytosol | 1.2.1.38 | bprl:CL2_03940 | -
rxn38121_c: 2-N-acetyl-L-ornithine:L-glutamate N-acetyltransferase | L-Glutamate + N-Acetylornithine <-> Ornithine + N-Acetyl-L-glutamate | cytosol | 2.3.1.35 | coo:CCU_13590 | -
rxn28051_c: Carbamoyl-phosphate:L-ornithine carbamoyltransferase | Ornithine + Carbamoylphosphate -> Citrulline + Phosphate + H+ | cytosol | 2.1.3.3 | bpro:PMF13cell1_00573 or stq:Spith_0607 | -
rxn00856_c: putrescine:2-oxoglutarate aminotransferase | Putrescine + 2-Oxoglutarate <-> 4-Aminobutanal + L-Glutamate | cytosol | 2.6.1.29, 2.6.1.82 | rum:CK1_29070 | -
rxn32253_c: L-erythro-4-Hydroxyglutamate:2-oxoglutarate aminotransferase | (2S,4R)-2-amino-4-hydroxypentanedioate + 2-Oxoglutarate <-> (2R)-2-hydroxy-4-oxopentanedioate + L-Glutamate | cytosol | 2.6.1.1, 2.6.1.23 | anr:Ana3638_01860 or anr:Ana3638_17900 | -
rxn38123_c: ATP-L-glutamate 5-phosphotransferase | ATP + L-Glutamate <-> ADP + L-Glutamyl 5-phosphate | cytosol | 2.7.2.11 | ral:Rumal_2954 | -
rxn34567_c: Glutamate-5-Semialdehyde Dehydrogenase, Glyoxysome | L-Glutamyl 5-phosphate + NADPH + H+ -> L-Glutamate5-semialdehyde + NADP + Phosphate | cytosol | 1.2.1.41 | rus:RBI_I00020 | -
rxn03426_c: D-Aspartate:2-oxoglutarate aminotransferase | D-Aspartate + 4-Hydroxy-2-oxoglutarate <-> 4-Hydroxy-L-glutamate + Oxaloacetate | cytosol | 2.6.1.21 | lacy:A4V08_09160 or lsi:HN6_01394 | -
rxn35371_c: ARGDC | L-Arginine + H+ <-> Agmatine + CO2 | cytosol | 4.1.1.19 | ova:OBV_20550 | -
rxn00855_c: Acetyl-Coa:Putrescine N-Acetyltransferase | Acetyl-CoA + Putrescine -> N-Acetylputrescine + CoA + H+ | cytosol | 2.3.1.57 | hmu:Hmuk_3105 | -
rxn33448_c: ARGININE-DEIMINASE-RXN | H2O + L-Arginine -> NH3 + Citrulline | cytosol | 3.5.3.6 | bco:Bcell_4186 | -
rxn38142_c: 4-Guanidinobutanamide amidohydrolase | 4-Guanidinobutanamide + H2O -> 4-Guanidinobutanoate + NH3 | cytosol | 3.5.1.4 | lagg:B0E33_10030 | -
rxn38909_c: 1-pyrroline-5-carboxylate reductase | L-Proline + NADP <-> 1-Pyrroline-5-carboxylate + NADPH + 2 H+ | cytosol | 1.5.1.2 | cle:Clole_1602 | -
rxn38910_c: 1-pyrroline-5-carboxylate reductase | NAD + L-Proline <-> NADH + 2 H+ + 1-Pyrroline-5-carboxylate | cytosol | 1.5.1.2 | cle:Clole_1602 | -
rxn30397_c: HPROa | trans-4-Hydroxy-L-proline + NAD <-> 3-Hydroxy-L-1-pyrroline-5-carboxylate + NADH + 2 H+ | cytosol | 1.5.1.2 | cle:Clole_1602 | -
rxn30398_c: L-hydroxyproline dehydrogenase (NADP) | NADP + trans-4-Hydroxy-L-proline <-> NADPH + 2 H+ + 3-Hydroxy-L-1-pyrroline-5-carboxylate | cytosol | 1.5.1.2 | cle:Clole_1602 | -

Genes: dsy:DSY1415, coo:CCU_13590, mzi:HWN40_01870, hadh:FRZ61_06650, anr:Ana3638_19510, bprl:CL2_03940, rus:RBI_I00020, lacy:A4V08_09160, lsi:HN6_01394, psb:Psyr_2720, ndp:E2C04_14660, ova:OBV_20550, rum:CK1_29070, bpro:PMF13cell1_00573, stq:Spith_0607, anr:Ana3638_01860, anr:Ana3638_17900, anr:Ana3638_19515, hmu:Hmuk_3105, bco:Bcell_4186, lagg:B0E33_10030, cle:Clole_1602, ral:Rumal_2954